Phosphatidylethanolamine biosynthesis in Chloebia gouldiae

Class: Phospholipid metabolism. Proteins placed by automatic annotation (unreviewed entries).

Sub-pathway: phosphatidylethanolamine from CDP-diacylglycerol
Step 2 of 2: phosphatidylserine decarboxylase (EC 4.1.1.65). Genes: PISD (DV515_00011404, A0A3L8S696)
  a 1,2-diacyl-sn-glycero-3-phospho-L-serine + H(+) = a 1,2-diacyl-sn-glycero-3-phosphoethanolamine + CO2 [RHEA:20828]

Not placed at a step:
Member: protein acetyllysine N-acetyltransferase (EC 2.3.1.286). Genes: DV515_00013912 (A0A3L8S101)
  N(6)-acetyl-L-lysyl-[protein] + NAD(+) + H2O = 2''-O-acetyl-ADP-D-ribose + nicotinamide + L-lysyl-[protein] [RHEA:43636]
  N(6)-propanoyl-L-lysyl-[protein] + NAD(+) + H2O = 3''-O-propanoyl-ADP-D-ribose + nicotinamide + L-lysyl-[protein] [RHEA:23500]
  N(6)-glutaryl-L-lysyl-[protein] + NAD(+) + H2O = 2''-O-glutaryl-ADP-D-ribose + nicotinamide + L-lysyl-[protein] [RHEA:47664]
  N(6)-decanoyl-L-lysyl-[protein] + NAD(+) + H2O = 2''-O-decanoyl-ADP-D-ribose + nicotinamide + L-lysyl-[protein] [RHEA:70631]
  N(6)-succinyl-L-lysyl-[protein] + NAD(+) + H2O = 2''-O-succinyl-ADP-D-ribose + nicotinamide + L-lysyl-[protein] [RHEA:47668]
